Pathway: Ribosome - Woeseia oceani
KEGG pathway woc03010
Organism: Woeseia oceani (Prokaryotes > Bacteria > other Gammaproteobacteria > Woeseia)
Projected from a reference pathway through KEGG orthologs, so not all of it need apply to this organism.
Class: Genetic Information Processing > Translation

[Genes]
- BA177_09845: 30S ribosomal protein S1 [K02945]
- BA177_07555: 30S ribosomal protein S2 [K02967]
- BA177_04930: 30S ribosomal protein S3 [K02982]
- BA177_05015: 30S ribosomal protein S4 [K02986]
- BA177_04985: 30S ribosomal protein S5 [K02988]
- BA177_10750: 30S ribosomal protein S6 [K02990]
- BA177_04880: 30S ribosomal protein S7 [K02992]
- BA177_04970: 30S ribosomal protein S8 [K02994]
- BA177_12855: 30S ribosomal protein S9 [K02996]
- BA177_04895: 30S ribosomal protein S10 [K02946]
- BA177_05010: 30S ribosomal protein S11 [K02948]
- BA177_04875: 30S ribosomal protein S12 [K02950]
- BA177_05005: 30S ribosomal protein S13 [K02952]
- BA177_04965: 30S ribosomal protein S14 [K02954]
- BA177_10010: 30S ribosomal protein S15 [K02956]
- BA177_10680: 30S ribosomal protein S16 [K02959]
- BA177_04945: 30S ribosomal protein S17 [K02961]
- BA177_10745: 30S ribosomal protein S18 [K02963]
- BA177_04920: 30S ribosomal protein S19 [K02965]
- BA177_11345: 30S ribosomal protein S20 [K02968]
- BA177_14535: 30S ribosomal protein S21 [K02970]
- BA177_04845: 50S ribosomal protein L1 [K02863]
- BA177_04915: 50S ribosomal protein L2 [K02886]
- BA177_04900: 50S ribosomal protein L3 [K02906]
- BA177_04905: 50S ribosomal protein L4 [K02926]
- BA177_04960: 50S ribosomal protein L5 [K02931]
- BA177_04975: 50S ribosomal protein L6 [K02933]
- BA177_04860: 50S ribosomal protein L7/L12 [K02935]
- BA177_10735: 50S ribosomal protein L9 [K02939]
- BA177_04855: 50S ribosomal protein L10 [K02864]
- BA177_04840: 50S ribosomal protein L11 [K02867]
- BA177_12860: 50S ribosomal protein L13 [K02871]
- BA177_04950: 50S ribosomal protein L14 [K02874]
- BA177_04995: 50S ribosomal protein L15 [K02876]
- BA177_04935: 50S ribosomal protein L16 [K02878]
- BA177_05025: 50S ribosomal protein L17 [K02879]
- BA177_04980: 50S ribosomal protein L18 [K02881]
- BA177_10665: 50S ribosomal protein L19 [K02884]
- BA177_09780: 50S ribosomal protein L20 [K02887]
- BA177_11360: 50S ribosomal protein L21 [K02888]
- BA177_04925: 50S ribosomal protein L22 [K02890]
- BA177_04910: 50S ribosomal protein L23 [K02892]
- BA177_04955: 50S ribosomal protein L24 [K02895]
- BA177_12505: 50S ribosomal protein L25/general stress protein Ctc [K02897]
- BA177_11355: 50S ribosomal protein L27 [K02899]
- BA177_00750: 50S ribosomal protein L28 [K02902]
- BA177_04940: 50S ribosomal protein L29 [K02904]
- BA177_04990: 50S ribosomal protein L30 [K02907]
- BA177_17930: 50S ribosomal protein L31 [K02909]
- BA177_07960: 50S ribosomal protein L32 [K02911]
- BA177_00745: 50S ribosomal protein L33 [K02913]
- BA177_09785: 50S ribosomal protein L35 [K02916]
- BA177_03440: 16S ribosomal RNA [K01977]
- BA177_03455: 23S ribosomal RNA [K01980]
- rrf (BA177_03460): 5S ribosomal RNA [K01985]
